MapMan bin: Vesicle trafficking > post-Golgi trafficking > vesicle tethering > RAB-GTPase activities > C-class RAB GTPase
Species: Aegilops tauschii
Database: MapMan bin assignment (PLAZA 5.0)
Identifier: 22.3.4.1.3
Parent bin: Vesicle trafficking > post-Golgi trafficking > vesicle tethering > RAB-GTPase activities

Genes assigned to this bin (3):
- AET1Gv20368200
- AET2Gv21310400
- AET4Gv20743200
